Corynebacterium-Pseudopelargi (paromita98/RECONSTRUCTION-OF-GENOME-SCALE-METABOLIC-MODEL): rosmarinic acid biosynthesis I
Organism: Corynebacterium pseudopelargi
7 reactions.

- 2-Oxoglutarate + L-Tryptophan <=> L-Glutamate + Indolepyruvate in the cytosol. L-Tryptophan:2-oxoglutarate aminotransferase (EC 2.6.1.1, 2.6.1.57, 2.6.1.27), no gene assigned. KEGG R00684; MetaNetX MNXR104947.
- 2-Oxoglutarate + 5-Hydroxy-L-tryptophan <=> L-Glutamate + 5-Hydroxyindolepyruvate in the cytosol. 5-Hydroxy-L-tryptophan:2-oxoglutarate aminotransferase (EC 2.6.1.1, 2.6.1.57, 2.6.1.27), no gene assigned. MetaNetX MNXR107675.
- NAD + PLCT <=> H+ + NADH + Phenylpyruvate in the cytosol. Phenyllactate:NAD+ oxidoreductase (EC 1.1.1.110, 1.1.1.222), no gene assigned. MetaNetX MNXR106955.
- NADP + PLCT <=> H+ + NADPH + Phenylpyruvate in the cytosol. Phenyllactate:NADP+ oxidoreductase (EC 1.1.1.110, 1.1.1.222), no gene assigned. MetaNetX MNXR106956.
- ATP + CoA + Ferulate => PPi + H+ + AMP + Feruloyl-CoA in the cytosol. Ferulate:CoA ligase (AMP-forming) (EC 6.2.1.34), no gene assigned. KEGG R02194; MetaNetX MNXR99582.
- NAD + HPL <=> H+ + NADH + p-hydroxyphenylpyruvate in the cytosol. 4-hydroxyphenyllactate:NAD+ oxidoreductase (EC 1.1.1.110, 1.1.1.222), no gene assigned. KEGG R03336; MetaNetX MNXR94842.
- NADP + HPL <=> H+ + NADPH + p-hydroxyphenylpyruvate in the cytosol. 4-Hydroxyphenyllactate:NADP+ oxidoreductase (EC 1.1.1.110, 1.1.1.222), no gene assigned. KEGG R03338; MetaNetX MNXR108104.